Reactions with no subsystem in Bacillus timonensis 10403023
Subsystem of AGORA2 Bacillus timonensis 10403023, a genome-scale metabolic model of Bacillus timonensis 10403023, version 2.01. It holds 17 reactions and 47 genes.

1. ATP synthase (four protons for one ATP), EC 3.6.3.14
   ADP [cytosol] + 4 H+ [extracellular space] + phosphate [cytosol] -> ATP [cytosol] + H2O [cytosol] + 3 H+ [cytosol]
   Genes: g.23344.CDS.2526 and (g.23344.CDS.2367 or g.23344.CDS.3125) and g.23344.CDS.2424 and unknown gene and g.23344.CDS.2239 and g.23344.CDS.2581 and g.23344.CDS.2057 and unknown genes

2. cytochrome oxidase bd (ubiquinol-8: 2 protons), EC 1.10.3.14
   2 H+ [cytosol] + 0.5 O2 [cytosol] + Ubiquinol-8 [cytosol] -> H2O [cytosol] + 2 H+ [extracellular space] + Ubiquinone-8 [cytosol]
   Genes: unknown genes and g.23344.CDS.3775) or (g.23344.CDS.60 and unknown genes

3. menaquinol oxidase (7:2 protons), EC 1.10.3.12
   4 H+ [cytosol] + Menaquinol 7 [cytosol] + 0.5 O2 [cytosol] -> H2O [cytosol] + 4 H+ [extracellular space] + Menaquinone 7 [cytosol]
   Genes: g.23344.CDS.3681 and g.23344.CDS.3920 and g.23344.CDS.3311 and g.23344.CDS.3604

4. Cytochrome-c reductase (menaquinol 7: 3 protons), EC 1.10.2.2
   2 Ferricytochrome c [cytosol] + H+ [cytosol] + Menaquinol 7 [cytosol] <-> 2 Ferrocytochrome C [cytosol] + 3 H+ [extracellular space] + Menaquinone 7 [cytosol]
   Genes: g.23344.CDS.4431 and g.23344.CDS.4632 and g.23344.CDS.4626

5. cytochrome-c oxidase (2 protons), EC 1.9.3.1
   2 Ferrocytochrome C + 2 H+ + 0.5 O2 -> 2 Ferricytochrome c + H2O  (cytosol)
   Genes: g.23344.CDS.556 or g.23344.CDS.82 or g.23344.CDS.683 or g.23344.CDS.322

6. cytochrome-c oxidase (H+/e- = 2), EC 1.9.3.1
   2 Ferrocytochrome C [cytosol] + 6 H+ [cytosol] + 0.5 O2 [cytosol] -> 2 Ferricytochrome c [cytosol] + H2O [cytosol] + 4 H+ [extracellular space]
   Genes: g.23344.CDS.322 and g.23344.CDS.82 and g.23344.CDS.556 and g.23344.CDS.683

7. Fe2 NAD oxidoreductase
   2 Fe2+ + H+ + NAD+ <-> 2 Fe3+ + NADH  (cytosol)
   Genes: g.23344.CDS.3191

8. biomass092
   0.0079397 10-Formyltetrahydrofolate + 0.0079397 2-Demethylmenaquinone 8 + 0.0079397 5-Methyltetrahydrofolate + 0.0079397 acyl carrier protein + 0.0018061 Peptidoglycan polymer (n subunits) + 0.0079397 Adenosylcobalamin + 0.0018061 Anteisoheptadecanoyllipoteichoic acid (n=24), linked, unsubstituted + 0.0018061 Anteisoheptadecanoyllipoteichoic acid (n=24), linked, N-acetyl-D-glucosamine + 0.0018061 Anteisoheptadecanoyllipoteichoic acid (n=24), linked, D-alanine substituted + 0.0018061 Anteisoheptadecanoyllipoteichoic acid (n=24), linked, glucose substituted + 0.26756 L-alanine + 0.0079397 S-Adenosyl-L-methionine + 0.1934 L-arginine + 0.14833 L-asparagine + 0.14833 L-aspartate + 41.2914 ATP + 0.0079397 calcium(2+) + 0.0079397 Chloride + 0.0085871 cardiolipin (tetraoctadecanoyl, n-C18:0) + 0.0085871 cardiolipin (14-methyl-hexadecanoyl, anteiso-C17) + 0.0085871 cardiolipin (15-methyl-hexadecanoyl, iso-C17) + 0.0079397 CoA + 0.0079397 Co2+ + 0.026124 CTP + 0.0079397 Cu2+ + 0.056954 L-cysteine + 0.016857 dATP + 0.01002 dCTP + 0.01002 dGTP + DNA replication + 0.016857 dTTP + 0.0079397 FAD + 0.0079397 Fe2+ + 0.0079397 Fe3+ + 0.26101 L-glutamine + 0.26101 L-glutamate + 0.40933 Glycine + 0.0018061 glycerol teichoic acid (n=45), linked, unsubstituted + 0.0018061 glycerol teichoic acid (n=45), linked, D-ala substituted + 0.0018061 glycerol teichoic acid (n=45), linked, glucose substituted + 0.0079397 Reduced glutathione + 0.042403 GTP + 41.257 H+ + 0.081948 L-histidine + 0.0018061 Isoheptadecanoyllipoteichoic acid (n=24), linked, unsubstituted + 0.0018061 Isoheptadecanoyllipoteichoic acid (n=24), linked, N-acetyl-D-glucosamine + 0.0018061 Isoheptadecanoyllipoteichoic acid (n=24), linked, D-alanine substituted + 0.0018061 Isoheptadecanoyllipoteichoic acid (n=24), linked, glucose substituted + 0.27043 L-isoleucine + 0.0079397 potassium + 0.34746 L-leucine + 0.3237 L-lysine + 0.1135 L-methionine + 0.0079397 magnesium + 0.0079397 Mn2+ + 0.0079397 Menaquinone 8 + 0.0079397 NAD+ + 0.0079397 NADP+ + 0.0085871 phosphatidylethanolamine (dioctadecanoyl, n-C18:0) + 0.0085871 Phosphatidylethanolamine (14-methyl-hexadecanoyl, anteiso-C17) + 0.0085871 Phosphatidylethanolamine (15-methyl-hexadecanoyl, iso-C17) + 0.0085871 Phosphatidylglycerol (dioctadecanoyl, n-C18:0) + 0.0085871 Phosphatidylglycerol (14-methyl-hexadecanoyl, anteiso-C17) + 0.0085871 Phosphatidylglycerol (15-methyl-hexadecanoyl, iso-C17) + 0.17619 L-phenylalanine + 0.0079397 Protoheme + 0.16103 L-proline + Protein biosynthesis + 0.0079397 Putrescine + 0.0079397 Pyridoxal 5-phosphate + 0.0079397 Ubiquinone-8 + 0.0079397 Riboflavin + RNA transcription + 0.21675 L-serine + 0.0079397 Siroheme + 0.0079397 sulfate + 0.0079397 Spermidine + 0.0018061 Stearoyllipoteichoic acid (n=24), linked, unsubstituted + 0.0018061 Stearoyllipoteichoic acid (n=24), linked, N-acetyl-D-glucosamine + 0.0018061 Stearoyllipoteichoic acid (n=24), linked, D-alanine substituted + 0.0018061 Stearoyllipoteichoic acid (n=24), linked, glucose substituted + 0.0018061 minor teichoic acid (acetylgalactosamine glucose phosphate, n=30) + 0.0079397 5,6,7,8-Tetrahydrofolate + 0.0079397 Thiamine diphosphate + 0.18684 L-threonine + 0.054496 L-tryptophan + 0.11104 L-tyrosine + 0.0018061 Undecaprenyl diphosphate + 0.001806 UDP-D-glucuronate + 0.028225 UTP + 0.30772 L-valine + 0.0079397 Zinc -> 0.0072242 Peptidoglycan polymer (n-1 subunits) + 41.257 ADP + 0.0079397 apoprotein + Produced biomass + 0.0079397 Cobinamide + 0.0079397 5,6-Dimethylbenzimidazole + 45.354 H2O + 41.2491 phosphate + 0.1849 Diphosphate  (cytosol)

9. flavin reductase (NAD), EC 1.5.1.36, 1.5.1.41
   H+ + NADH + Riboflavin -> NAD+ + Reduced riboflavin  (cytosol)
   Genes: g.23344.CDS.1223 or g.23344.CDS.4457

10. NADH dehydrogenase (ubiquinone-8 ), EC 1.6.5.3
   H+ + NADH + Ubiquinone-8 -> NAD+ + Ubiquinol-8  (cytosol)
   Genes: (g.23344.CDS.1190 or g.23344.CDS.1395 or g.23344.CDS.3640 or g.23344.CDS.3394 or g.23344.CDS.232) or g.23344.CDS.4304

11. NADH dehydrogenase (ubiquinone-8 & 3.5 protons), EC 1.6.5.3
   4.5 H+ [cytosol] + NADH [cytosol] + Ubiquinone-8 [cytosol] -> 3.5 H+ [extracellular space] + NAD+ [cytosol] + Ubiquinol-8 [cytosol]
   Genes: g.23344.CDS.2115 and unknown gene and g.23344.CDS.2773 and unknown genes and g.23344.CDS.2463 and g.23344.CDS.2337 and g.23344.CDS.2447 and g.23344.CDS.2033 and g.23344.CDS.2584 and g.23344.CDS.2153 and g.23344.CDS.2891 and g.23344.CDS.2445 and g.23344.CDS.2130

12. NADH dehydrogenase (demethylmenaquinone-8 & 0 protons), EC 1.6.5.3
   2-Demethylmenaquinone 8 + H+ + NADH -> 2-Demethylmenaquinol 8 + NAD+  (cytosol)
   Genes: (g.23344.CDS.232 or g.23344.CDS.3640 or g.23344.CDS.3394 or g.23344.CDS.1190 or g.23344.CDS.1395) or g.23344.CDS.4304

13. Nitrate reductase (Ubiquinol-8), EC 1.7.99.4
   2 H+ [cytosol] + Nitrate [cytosol] + Ubiquinol-8 [cytosol] -> H2O [cytosol] + 2 H+ [extracellular space] + Nitrite [cytosol] + Ubiquinone-8 [cytosol]
   Genes: (g.23344.CDS.1683 or g.23344.CDS.1552 or g.23344.CDS.3994) or (g.23344.CDS.3930 and g.23344.CDS.3745 and g.23344.CDS.3691 and g.23344.CDS.3957)

14. nitrite Reductase (NADH), EC 1.7.1.15
   5 H+ + 3 NADH + Nitrite -> 2 H2O + 3 NAD+ + Ammonium  (cytosol)
   Genes: (g.23344.CDS.3994 or g.23344.CDS.1552 or g.23344.CDS.1683) and unknown genes

15. cytochrome oxidase bd (menaquinol-8: 2 protons), EC 1.10.3.12
   2 H+ [cytosol] + Menaquinol 8 [cytosol] + 0.5 O2 [cytosol] -> H2O [cytosol] + 2 H+ [extracellular space] + Menaquinone 8 [cytosol]
   Genes: g.23344.CDS.3775

16. NADH dehydrogenase (menaquinone-8 & 0 protons), EC 1.6.5.3
   H+ + Menaquinone 8 + NADH -> Menaquinol 8 + NAD+  (cytosol)
   Genes: (g.23344.CDS.232 or g.23344.CDS.1190 or g.23344.CDS.1395 or g.23344.CDS.3640 or g.23344.CDS.3394) or g.23344.CDS.4304

17. Nitrate reductase (Menaquinol-8), EC 1.7.99.4
   2 H+ [cytosol] + Menaquinol 8 [cytosol] + Nitrate [cytosol] -> H2O [cytosol] + 2 H+ [extracellular space] + Menaquinone 8 [cytosol] + Nitrite [cytosol]
   Genes: (g.23344.CDS.1683 or g.23344.CDS.3994 or g.23344.CDS.1552) or (g.23344.CDS.3691 and g.23344.CDS.3957 and g.23344.CDS.3930 and g.23344.CDS.3745)

Genes: g.23344.CDS.2526, g.23344.CDS.2367, g.23344.CDS.3125, g.23344.CDS.2424, g.23344.CDS.2239, g.23344.CDS.2581, g.23344.CDS.2057, g.23344.CDS.556, g.23344.CDS.82, g.23344.CDS.683, g.23344.CDS.322, g.23344.CDS.4431, g.23344.CDS.4632, g.23344.CDS.4626, g.23344.CDS.3775, g.23344.CDS.60, g.23344.CDS.3681, g.23344.CDS.3920, g.23344.CDS.3311, g.23344.CDS.3604, g.23344.CDS.3191, g.23344.CDS.1223, g.23344.CDS.4457, g.23344.CDS.232, g.23344.CDS.1190, g.23344.CDS.1395, g.23344.CDS.3640, g.23344.CDS.3394, g.23344.CDS.4304, g.23344.CDS.2115, g.23344.CDS.2773, g.23344.CDS.2463, g.23344.CDS.2337, g.23344.CDS.2447, g.23344.CDS.2033, g.23344.CDS.2584, g.23344.CDS.2153, g.23344.CDS.2891, g.23344.CDS.2445, g.23344.CDS.2130, g.23344.CDS.1683, g.23344.CDS.1552, g.23344.CDS.3994, g.23344.CDS.3930, g.23344.CDS.3745, g.23344.CDS.3691, g.23344.CDS.3957